Pathway: Protein export - Leishmania infantum
KEGG pathway lif03060
Organism: Leishmania infantum (Eukaryotes > Protists > Euglenozoa > Kinetoplasts)
The steps and any description are KEGG's general ones. This genome's genes are matched to them by orthology.
Class: Genetic Information Processing > Folding, sorting and degradation

The protein export is the active transport of proteins from the cytoplasm to the exterior of the cell, or to the periplasmic compartment in Gram-negative bacteria. The sec dependent pathway is the general protein export system that transports newly synthesized proteins into or across the cell membrane. The translocation channel is formed from a conserved trimeric membrane protein complex, called the Sec61/SecY complex. The twin-arginine translocation (Tat) pathway is another protein transport system that transports folded proteins in bacteria, archaea, and chloroplasts. Many Tat systems comprise three functionally different membrane proteins, TatA, TatB, and TatC, but TatA and TatE seem to have overlapping functions, with TatA having by far the more important role.

## Genes
  LINJ_24_0740: putative signal recognition particle [K03106; EC 3.6.5.4]
  LINJ_11_1050: putative SEC61-like (pretranslocation process) protein [K10956]
  LINJ_25_1050: putative protein transport protein Sec61 gamma subunit [K07342]
  LINJ_35_4700: conserved hypothetical protein [K09540]
  LINJ_28_1310: putative glucose-regulated protein 78 [K09490; EC 5.6.1.10]
  LINJ_19_0790: putative signal recognition particle protein [K03108]
  LINJ_34_2630: conserved hypothetical protein [K03107]
  LINJ_19_1630: conserved hypothetical protein [K03105]
  LINJ_36_3730: putative signal recognition particle receptor like protein [K13431]
  LINJ_33_2760: conserved hypothetical protein [K12272]
  LINJ_11_0710: anion-transporting ATPase-like protein [K01551; EC 7.3.2.7, 7.3.-.-]
  SGT (LINJ_30_2740): conserved TPR domain protein [K16365]
  LINJ_01_0390: conserved hypothetical protein [K27164]
  LINJ_08_0460: putative signal peptidase type I [K13280; EC 3.4.21.89]
